2-deoxy-D-ribose 1-phosphate degradation in Ceriodaphnia reticulata

Class: Carbohydrate degradation. Proteins placed by automatic annotation (unreviewed entries).

Sub-pathway: D-glyceraldehyde 3-phosphate and acetaldehyde from 2-deoxy-alpha-D-ribose 1-phosphate
Step 2 of 2: deoxyribose-phosphate aldolase (EC 4.1.2.4). Genes: EOG090X08W6 (A0A4Y7LZR1)
  2-deoxy-D-ribose 5-phosphate = D-glyceraldehyde 3-phosphate + acetaldehyde [RHEA:12821]
